Cell cycle organisation > cytokinesis > cell-plate formation > cell-plate-SNARE assembly protein (SEC11/KEULE)
Lactuca sativa, MapMan bin assignment (PLAZA 5.0)

Identifier: 13.4.2.4
Parent bin: Cell cycle organisation > cytokinesis > cell-plate formation

Genes assigned to this bin (9):
Lsat_1_v5_gn_1_8221, Lsat_1_v5_gn_3_132021, Lsat_1_v5_gn_3_3661, Lsat_1_v5_gn_4_147261, Lsat_1_v5_gn_5_24721, Lsat_1_v5_gn_5_78200, Lsat_1_v5_gn_6_9761, Lsat_1_v5_gn_7_46021, Lsat_1_v5_gn_7_7140
